One subsystem of EMBL GEMs Curtobacterium pusillum AA3, a genome-scale metabolic model of Curtobacterium pusillum AA3: 4 reactions and 4 genes.
The model file names no subsystems; reactions are grouped by the subsystem or pathway that their identifiers have in BiGG, VMH, KEGG or MetaCyc, so a group may be only a fragment of its pathway.

- Reduced FMN + O2 + Taurine → Aminoacetaldehyde + FMN + H+ + H2O + Sulfite in the cytosol. FMNH2 dependent monooxygenase, encoded by WP_079236903.1.
- Aminoacetaldehyde + H2O + Nicotinamide adenine dinucleotide → Glycine + 2 H+ + Nicotinamide adenine dinucleotide - reduced in the cytosol. Aminoacetaldehyde oxidation, encoded by WP_079236138.1.
- H2O + Bimane conjugated mycothiol (mtb) → 1D-myo-inositol 2-deoxy-D-glucopyranoside + Acetyl-cystine-bimane in the cytosol. MSHAMID, encoded by WP_099051943.1.
- Acetyl-CoA + Cys-1D-myo-inositol 2-deoxy-D-glucopyranoside → Coenzyme A + Mycothiol (reduced) in the cytosol. Mycothiol synthase, encoded by WP_079237261.1.

Subsystem: Sulfur metabolism